A KEGG organism pathway
Organism: Streptomyces lividans (Prokaryotes > Bacteria > Actinomycetota > Streptomyces)
Genes are placed on KEGG's reference pathway by orthology. The organism may not use every step.

Reaction sequence 1 (genes listed for only part of it):
1. Sedoheptulose 7-phosphate <=> D-glycero-beta-D-manno-Heptose 7-phosphate (R05645, EC 5.3.1.28). Catalysed by D-sedoheptulose 7-phosphate isomerase: gmhA (SLIV_07205).
2. D-glycero-beta-D-manno-Heptose 7-phosphate => D-glycero-beta-D-manno-Heptose 1,7-bisphosphate. ATP + D-glycero-beta-D-manno-Heptose 7-phosphate <=> ADP + D-glycero-beta-D-manno-Heptose 1,7-bisphosphate (R05646, EC 2.7.1.167). Catalysed by D-beta-D-heptose 7-phosphate kinase / D-beta-D-heptose 1-phosphate adenosyltransferase: hldE (SLIV_07200).
3. D-glycero-beta-D-manno-Heptose 1,7-bisphosphate => D-glycero-beta-D-manno-Heptose 1-phosphate. D-glycero-beta-D-manno-Heptose 1,7-bisphosphate + H2O <=> D-glycero-beta-D-manno-Heptose 1-phosphate + Orthophosphate (R05647, EC 3.1.3.82). Catalysed by D-glycero-D-manno-heptose 1,7-bisphosphate phosphatase: SLIV_07225.
4. D-glycero-beta-D-manno-Heptose 1-phosphate => ADP-D-glycero-beta-D-manno-heptose. ATP + D-glycero-beta-D-manno-Heptose 1-phosphate <=> Diphosphate + ADP-D-glycero-beta-D-manno-heptose (R05644, EC 2.7.7.70). Catalysed by D-beta-D-heptose 7-phosphate kinase / D-beta-D-heptose 1-phosphate adenosyltransferase: hldE.
5. ADP-D-glycero-beta-D-manno-heptose => ADP-L-glycero-beta-D-manno-heptose. Reaction R05176. No gene is listed for this step.

Reaction sequence 2 (genes listed for only part of it):
1. D-Glucose 1-phosphate => dTDP-glucose. Reaction R02328. No gene is listed for this step.
2. dTDP-glucose => dTDP-4-oxo-6-deoxy-D-glucose. dTDP-glucose <=> dTDP-4-oxo-6-deoxy-D-glucose + H2O (R06513, EC 4.2.1.46). Catalysed by dTDP-glucose 4,6-dehydratase: SLIV_02455, SLIV_07240, strE (SLIV_34185).
3. dTDP-4-oxo-6-deoxy-D-glucose <=> dTDP-4-dehydro-beta-L-rhamnose (R06514, EC 5.1.3.13). Catalysed by dTDP-4-dehydrorhamnose 3,5-epimerase: SLIV_35940.
4. dTDP-4-dehydro-beta-L-rhamnose => dTDP-L-rhamnose. dTDP-L-rhamnose + NADP+ <=> dTDP-4-dehydro-beta-L-rhamnose + NADPH + H+ (R02777, EC 1.1.1.133). Catalysed by dTDP-4-dehydrorhamnose reductase: SLIV_03315.

Reaction sequence 3 (genes listed for only part of it):
1. Sedoheptulose 7-phosphate <=> D-glycero-alpha-D-manno-Heptose 7-phosphate (R09769, EC 5.3.1.28). Catalysed by D-sedoheptulose 7-phosphate isomerase: gmhA.
2. D-glycero-alpha-D-manno-Heptose 7-phosphate => D-glycero-alpha-D-manno-Heptose 1,7-bisphosphate. Reaction R09770. No gene is listed for this step.
3. D-glycero-alpha-D-manno-Heptose 1,7-bisphosphate => D-glycero-alpha-D-manno-Heptose 1-phosphate. D-glycero-alpha-D-manno-Heptose 1,7-bisphosphate + H2O <=> D-glycero-alpha-D-manno-Heptose 1-phosphate + Orthophosphate (R09771, EC 3.1.3.83). Catalysed by D-glycero-D-manno-heptose 1,7-bisphosphate phosphatase: SLIV_07225.
4. D-glycero-alpha-D-manno-Heptose 1-phosphate => GDP-D-glycero-alpha-D-manno-heptose. Reaction R09772. No gene is listed for this step.

Further reactions:
UDP-glucose => UDP-glucuronate. UDP-glucose + H2O + 2 NAD+ <=> UDP-glucuronate + 2 NADH + 2 H+ (R00286, EC 1.1.1.22). Catalysed by UDPglucose 6-dehydrogenase: rkpK (SLIV_22435).
N-Acetyl-D-mannosamine 6-phosphate <=> N-Acetylneuraminate 9-phosphate. N-Acetylneuraminate 9-phosphate + Orthophosphate <=> N-Acetyl-D-mannosamine 6-phosphate + Phosphoenolpyruvate + H2O (R04435, EC 2.5.1.56). Catalysed by N-acetylneuraminate synthase: SLIV_13970.
D-Glucose 1-phosphate <=> CDP-glucose. CTP + D-Glucose 1-phosphate <=> Diphosphate + CDP-glucose (R00956, EC 2.7.7.33). Catalysed by glucose-1-phosphate cytidylyltransferase: SLIV_35975.
UDP-N-acetyl-alpha-D-glucosamine => UDP-N-acetyl-2-amino-2-deoxy-D-glucuronate. UDP-N-acetyl-alpha-D-glucosamine + 2 NAD+ + H2O <=> UDP-N-acetyl-2-amino-2-deoxy-D-glucuronate + 2 NADH + 2 H+ (R00421, EC 1.1.1.136). Catalysed by UDP-N-acetyl-D-glucosamine dehydrogenase: SLIV_13135, SLIV_14495.
3-Deoxy-D-manno-octulosonate => CMP-3-deoxy-D-manno-octulosonate. CTP + 3-Deoxy-D-manno-octulosonate <=> Diphosphate + CMP-3-deoxy-D-manno-octulosonate (R03351, EC 2.7.7.38). Catalysed by 3-deoxy-manno-octulosonate cytidylyltransferase (CMP-KDO synthetase): SLIV_08485.
N-Acetyl-D-mannosamine => N-Acetylneuraminate. N-Acetylneuraminate + Orthophosphate <=> N-Acetyl-D-mannosamine + Phosphoenolpyruvate + H2O (R01804, EC 2.5.1.56). Catalysed by N-acetylneuraminate synthase: SLIV_13970.
D-Mannose 1-phosphate <=> GDP-mannose. GTP + D-Mannose 1-phosphate <=> Diphosphate + GDP-mannose (R00885, EC 2.7.7.13). Catalysed by mannose-1-phosphate guanylyltransferase: SLIV_22500; mannose-1-phosphate guanylyltransferase / phosphomannomutase: SLIV_30835.
D-Glucose 1-phosphate <=> UDP-glucose. UTP + D-Glucose 1-phosphate <=> Diphosphate + UDP-glucose (R00289, EC 2.7.7.9). Catalysed by UTP--glucose-1-phosphate uridylyltransferase: SLIV_21780.
N-Acetyl-alpha-D-glucosamine 1-phosphate => UDP-N-acetyl-alpha-D-glucosamine. UTP + N-Acetyl-alpha-D-glucosamine 1-phosphate <=> Diphosphate + UDP-N-acetyl-alpha-D-glucosamine (R00416, EC 2.7.7.23). Catalysed by bifunctional UDP-N-acetylglucosamine pyrophosphorylase / glucosamine-1-phosphate N-acetyltransferase: glmU (SLIV_22070).

The pathway described above: O-Antigen nucleotide sugar biosynthesis - Streptomyces lividans
KEGG pathway slv00541
Class: Metabolism > Glycan biosynthesis and metabolism
